MapMan bin: Protein biosynthesis > organellar translation machinery > mitochondrial ribosome biogenesis > small ribosomal subunit proteome > component *(mS76)
Species: Solanum tuberosum
Database: MapMan bin assignment (Mercator4 v7, UniTato)
Identifier: 17.6.1.3.27
Parent bin: Protein biosynthesis > organellar translation machinery > mitochondrial ribosome biogenesis > small ribosomal subunit proteome

Genes assigned to this bin (1):
- Soltu.DM.10G000340
